HSF1 activation

Organism: Bos taurus
Source: Reactome R-BTA-3371511; GO: cellular response to heat (GO:0034605)

Inferred computationally, by protein orthology, from the curated human pathway; names of forms and residue numbers follow that pathway's proteins.

PMID: 18239856, 20628411, 8441385, 8455624, 20945530, 11960976, 20945529, 8631933, 7623826, 10413683, 21417720, 23861773, 15702990

Part of: Cellular response to heat stress

Steps in order:

Reaction 1: Dissociation of cytosolic HSF1:HSP90 complex
Inputs: HSF1:HSP90:PTGES3
Outputs: 2 PTGES3 + HSF1 + HSP90 dimer
Location: cytosol
Where:
  HSF1:HSP90:PTGES3 = complex of 2 PTGES3, HSF1, HSP90 dimer
  HSP90 dimer = any of HSP90, HSP90-beta dimer
  HSP90 = complex of 2 HSP90AA1
  HSP90-beta dimer = complex of 2 HSP90AB1
PMID: 8421783, 8455624, 12665592, 11583998, 21253609, 8946918, 17785525, 9727490, 7623826
Followed by: step 3

Reaction 2: Dissociation of cytosolic HSF1:HSP90:HDAC6:PTGES3 upon sensing protein aggregates
Inputs: Ub-protein aggregates + HSF1:HSP90:HDAC6:VCP:PTGES3
Outputs: 2 PTGES3 + HDAC6:VCP:protein aggregates + HSF1 + HSP90 dimer
Location: cytosol
Enzyme or catalyst: HSF1:HSP90:HDAC6:VCP:PTGES3, misfolded protein binding (active unit: HDAC6)
Where:
  HSF1:HSP90:HDAC6:VCP:PTGES3 = complex of HDAC6, 2 PTGES3, VCP, HSF1, HSP90 dimer
  HDAC6:VCP:protein aggregates = complex of HDAC6, Ub-protein aggregates, VCP
PMID: 8421783, 8455624, 12665592, 11583998, 16810319, 21253609, 8946918, 17785525, 9727490, 7623826, 15916966
Followed by: step 3

Reaction 3: Trimerization of cytosolic HSF1
Inputs: 3 HSF1
Outputs: HSF1 trimer
Location: cytosol
Activated by: EEF1A1
Where:
  HSF1 trimer = complex of 3 hC36,103-HSF1
  hC36,103-HSF1: with L-cystine (cross-link) at 103, L-cystine (cross-link) at 36
PMID: 23733891, 19338268, 8421783, 8455624, 7935471, 11851405, 16554823, 12600944, 7623826, 23861773, 11583998, 10358080, 18457423, 9727490
Followed by: step 4

Reaction 4: HSF1 trimer translocates to the nucleus
Inputs: HSF1 trimer [cytosol]
Outputs: HSF1 trimer [nucleoplasm]
Negative regulators: YWHAE dimer [cytosol]
Where:
  YWHAE dimer = complex of 2 YWHAE
PMID: 10359787, 23861773, 9359875, 8455624, 8441385, 8065924, 15702990, 14699086, 20152833, 7623826, 10413683, 11877455

Reaction 5: Dissociation of HSF1:HSP90 complex in the nucleus
Inputs: HSF1:HSP90:PTGES3
Outputs: HSP90:HSP90 + 2 PTGES3 + HSF1
Location: nucleoplasm
Where:
  HSP90:HSP90 = any of HSP90, HSP90-beta dimer
PMID: 8421783, 8441385, 8455624, 12665592, 11583998, 21253609, 8946918, 15702990, 9727490, 7623826, 10413683
Followed by: step 6

Reaction 6: Trimerization of HSF1 in the nucleus
Inputs: 3 HSF1
Outputs: HSF1 trimer
Location: nucleoplasm
PMID: 23733891, 19338268, 8421783, 8455624, 7935471, 11851405, 16554823, 12600944, 7623826, 23861773, 11583998, 10358080, 18457423, 9727490
Leads on, in another pathway, to: RPA1 binds HSF1 (in Regulation of HSF1-mediated heat shock response)

Members (8): EEF1A1, HDAC6, HSF1, HSP90AA1, HSP90AB1, PTGES3, VCP, YWHAE